Biotin biosynthesis in Desulfosporosinus metallidurans

Class: Cofactor biosynthesis. Proteins placed by automatic annotation (unreviewed entries).

Sub-pathway: 7,8-diaminononanoate from 8-amino-7-oxononanoate (SAM route)
Step 1 of 1: adenosylmethionine--8-amino-7-oxononanoate transaminase (EC 2.6.1.62). Genes: bioA (DSOL_0221, A0A1Q8R338)
  (8S)-8-amino-7-oxononanoate + S-adenosyl-L-methionine = S-adenosyl-4-methylsulfanyl-2-oxobutanoate + (7R,8S)-7,8-diammoniononanoate [RHEA:16861]

Sub-pathway: biotin from 7,8-diaminononanoate
Step 1 of 2: dethiobiotin synthase (EC 6.3.3.3). Genes: bioD (DSOL_0220, A0A1Q8R358)
  (7R,8S)-7,8-diammoniononanoate + CO2 + ATP = (4R,5S)-dethiobiotin + ADP + phosphate + 3 H(+) [RHEA:15805]
  (7R,8S)-8-amino-7-(carboxyamino)nonanoate + ATP = (4R,5S)-dethiobiotin + ADP + phosphate + H(+) [RHEA:63684]
Step 2 of 2: biotin synthase (EC 2.8.1.6). Genes: bioB (DSOL_0222, A0A1Q8R371)
  (4R,5S)-dethiobiotin + (sulfur carrier)-SH + 2 reduced [2Fe-2S]-[ferredoxin] + 2 S-adenosyl-L-methionine = (sulfur carrier)-H + biotin + 2 5'-deoxyadenosine + 2 L-methionine + 2 oxidized [2Fe-2S]-[ferredoxin] [RHEA:22060]

Not placed at a step:
Member: malonyl-[acyl-carrier protein] O-methyltransferase (EC 2.1.1.197). Genes: bioC (DSOL_0225, A0A1Q8R394)
  malonyl-[ACP] + S-adenosyl-L-methionine = malonyl-[ACP] methyl ester + S-adenosyl-L-homocysteine [RHEA:17105]
Member: 8-amino-7-oxononanoate synthase (EC 2.3.1.47). Genes: DSOL_0223 (A0A1Q8R341)
  6-carboxyhexanoyl-[ACP] + L-alanine + H(+) = (8S)-8-amino-7-oxononanoate + holo-[ACP] + CO2 [RHEA:42288]
